Glycolysis in Bacillus swezeyi

Class: Carbohydrate degradation. Proteins placed by automatic annotation (unreviewed entries).

Sub-pathway: D-glyceraldehyde 3-phosphate and glycerone phosphate from D-glucose
Step 2 of 4: glucose-6-phosphate isomerase (EC 5.3.1.9). Genes: pgi (BW143_18645, A0A1R1RSE2)
  alpha-D-glucose 6-phosphate = beta-D-fructose 6-phosphate [RHEA:11816]
Step 3 of 4: 6-phosphofructokinase (EC 2.7.1.11). Genes: pfkA (BW143_13385, A0A1R1QJR6)
  beta-D-fructose 6-phosphate + ATP = beta-D-fructose 1,6-bisphosphate + ADP + H(+) [RHEA:16109]

Sub-pathway: D-glyceraldehyde 3-phosphate from glycerone phosphate
Step 1 of 1: triose-phosphate isomerase (EC 5.3.1.1). Genes: tpiA (BW143_17830, A0A1R1QCJ4)
  D-glyceraldehyde 3-phosphate = dihydroxyacetone phosphate [RHEA:18585]

Sub-pathway: pyruvate from D-glyceraldehyde 3-phosphate
Step 2 of 5: phosphoglycerate kinase (EC 2.7.2.3). Genes: pgk (BW143_17825, A0A1R1S0B9)
  (2R)-3-phosphoglycerate + ATP = (2R)-3-phospho-glyceroyl phosphate + ADP [RHEA:14801]
Step 3 of 5: phosphoglycerate mutase (2,3-diphosphoglycerate-dependent) (EC 5.4.2.11); phosphoglycerate mutase (2,3-diphosphoglycerate-independent) (EC 5.4.2.12). Genes: gpmI (BW143_17835, A0A1R1QCT5)
  (2R)-2-phosphoglycerate = (2R)-3-phosphoglycerate [RHEA:15901]
Step 4 of 5: phosphopyruvate hydratase (EC 4.2.1.11). Genes: eno (BW143_17840, A0A1R1S081)
  (2R)-2-phosphoglycerate = phosphoenolpyruvate + H2O [RHEA:10164]
Step 5 of 5: pyruvate kinase (EC 2.7.1.40). Genes: BW143_13380 (A0A1R1QJK5)
  pyruvate + ATP = phosphoenolpyruvate + ADP + H(+) [RHEA:18157]
